One subsystem of EMBL GEMs Planococcus maritimus Y42, a genome-scale metabolic model of Planococcus maritimus Y42: 7 reactions and 4 genes.
The model file names no subsystems; reactions are grouped by the subsystem or pathway that their identifiers have in BiGG, VMH, KEGG or MetaCyc, so a group may be only a fragment of its pathway.

reaction | equation | compartment | EC | gene rule | PMID
4 hydroxyphenylacetate 3 monooxygenase FADH2 | FADH2 + O2 + 4-Hydroxyphenylacetate → FAD + H2O + 3-4-Dihydroxyphenylacetate | cytosol | 1.14.14.9 | - | -
3 4 dihydroxyphenylacetate 2 3 dioxygenase | O2 + 3-4-Dihydroxyphenylacetate → H+ + 2-Hydroxy-5-carboxymethylmuconate-Semialdehyde | cytosol | 1.13.11.15 | - | -
4 carboxy 2 hydroxymuconate 6 semialdehyde dehydrogenase | H2O + NAD+ + 2-Hydroxy-5-carboxymethylmuconate-Semialdehyde → 2 H+ + NADH + 5-Carboxymethyl-2-hydroxymuconate | cytosol | 1.2.1.60 | WP_077589046.1 | -
5 carboxymethyl 2 hydroxymuconate delta isomerase | 5-Carboxymethyl-2-hydroxymuconate → 5-Carboxy-2-oxohept-3-enedioate | cytosol | 5.3.3.10 | - | -
5 carboxy 2 oxohept 3 enedioate decarboxylation | H+ + 5-Carboxy-2-oxohept-3-enedioate → CO2 + 2-Hydroxyhepta-2-4-dienedioate | cytosol | - | WP_077589827.1 | -
2hh24dd hydratase | H2O + 2-Hydroxyhepta-2-4-dienedioate → 4-Hydroxy-2-ketopimelate | cytosol | - | WP_077589940.1 | -
4h2kpi Lyase | 4-Hydroxy-2-ketopimelate → Pyruvate + Succinic semialdehyde | cytosol | 4.1.2.52 | WP_077590778.1 | -

Subsystem: 4 hydroxyphenylacetate catabolism